Organism: Solanum lycopersicum
Source: MapMan bin assignment (PLAZA 5.0)

Genes assigned to this bin (1):
- Solyc06g007760.4

MapMan bin: Coenzyme metabolism > chlorophyll metabolism > chlorophyll biosynthesis > Mg-protoporphyrin IX monomethylester cyclase complex > scaffolding component LCAA
Identifier: 7.13.1.3.2
Parent bin: Coenzyme metabolism > chlorophyll metabolism > chlorophyll biosynthesis > Mg-protoporphyrin IX monomethylester cyclase complex
